Organism: Tarenaya hassleriana
Source: PlantRegMap
Method: promoter scan with the factor's binding motif, no further support

Genes with the motif in their promoter (241):
LOC104809851, LOC104824253, LOC104823648, LOC104813085, LOC104820070, LOC104821540, LOC104817743, LOC104815595, LOC104803246, LOC104814498, LOC104810972, LOC104811606, LOC104801989, TRNAG-GCC, LOC104823889, LOC104800542, LOC104800048, LOC104814378, LOC104802056, LOC104821174, LOC104811922, LOC104798466, LOC104810725, LOC104824374, LOC104805866,
LOC104801379, LOC104802425, LOC104806573, LOC104807917, LOC104825006, LOC104813750, LOC104822691, LOC104812482, LOC104827240, LOC104825816, LOC104813855, LOC104815451, LOC104814533, LOC104812029, LOC104807639, LOC104827054, LOC104815596, LOC104811875, LOC104812391, LOC104812329, LOC104800686, LOC104824632, LOC104824671, LOC104825120, LOC104808350,
LOC104807225, LOC104825469, LOC104799325, LOC104809527, LOC104812135, LOC104810588, LOC104822209, LOC104817859, LOC104807010, LOC104804446, LOC104814538, LOC104808910, LOC104807624, LOC104822494, LOC104809032, LOC104798698, LOC104812483, LOC104810726, LOC104814629, LOC104822010, LOC104804984, LOC104799307, LOC104811311, LOC104801542, LOC104814419,
LOC104824901, TRNAV-AAC, LOC104809609, LOC104825005, LOC104799000, LOC104806276, LOC104807193, LOC104812276, LOC104820020, LOC104809045, LOC104816164, LOC104827148, LOC104809753, LOC104800892, LOC104827524, LOC104798788, LOC104813748, LOC104806425, LOC104822596, LOC104803838, LOC104818400, LOC104810081, LOC104810248, LOC104811167, LOC104807258,
LOC104822627, LOC104811808, LOC104818938, LOC104803725, LOC104819738, LOC104809237, LOC104819243, LOC104811857, LOC104822079, LOC104799632, LOC104805014, LOC104818878, LOC104826847, LOC104803626, LOC104812080, LOC104800480, LOC104811877, LOC104819965, LOC104822394, LOC104813701, LOC104818782, LOC104810693, LOC104806338, LOC104803652, LOC104817731,
LOC104827539, LOC104821142, LOC104811521, LOC104820769, LOC104812033, LOC104809525, LOC104825840, LOC104826421, LOC104814090, LOC104824103, LOC104817686, LOC104804380, LOC104813947, LOC104807942, LOC104812877, LOC104808442, TRNAR-ACG, LOC104811703, LOC104817073, LOC104822491, LOC104809193, LOC104807941, LOC104812838, LOC104817209, LOC104813424,
LOC104817028, LOC104805060, LOC104804290, LOC104816649, LOC104809800, LOC104809579, LOC104801294, LOC104804051, LOC104802061, LOC104822029, LOC104801871, LOC104802026, LOC104820884, LOC104815609, LOC104819702, LOC104826807, LOC104820047, LOC104800260, LOC104808882, LOC104817877, LOC104825032, LOC104803880, LOC104802492, LOC104803245, LOC104816541,
LOC104812224, LOC104798964, LOC104799291, LOC104827614, LOC104814643, LOC104823014, LOC104815158, LOC104806470, LOC104810218, LOC104821763, LOC104809379, LOC104816385, LOC104804993, LOC104827486, LOC104802396, LOC104805474, LOC104814413, LOC104801465, LOC104800447, LOC104813966, LOC104817488, LOC104809388, LOC104811383, LOC104803539, LOC104807695,
LOC104825218, LOC104811371, LOC104804375, LOC104820953, LOC104810956, LOC104801993, LOC104807594, LOC104806619, LOC104808807, LOC104810526, LOC104812327, LOC104822559, LOC104817698, LOC104820671, LOC104806392, LOC104814710, LOC104817025, LOC104799131, LOC104816594, LOC104826205, LOC104805145, LOC104807374, LOC104810276, LOC104805775, LOC104812620,
LOC104826921, LOC104823765, LOC104807742, LOC104815677, LOC104806674, LOC104802395, LOC104808726, LOC104800833, LOC104821433, LOC104806432, LOC104822816, LOC104801388, LOC104822270, LOC104812176, LOC104798795, LOC104807666

Regulon: LOC104806958 targets
Product: dof zinc finger protein DOF1.6-like
